Pathway: Citrate cycle (TCA cycle) - Pieris napi (green-veined white)
KEGG pathway pnap00020
Organism: Pieris napi (green-veined white) (Eukaryotes > Animals > Insects > Lepidoptera)
Projected from a reference pathway through KEGG orthologs, so not all of it need apply to this organism.
Class: Metabolism > Carbohydrate metabolism

[Citrate cycle (TCA cycle, Krebs cycle) (module M00009, complete in this genome)]
Step 1: Acetyl-CoA + Oxaloacetate <=> Citrate. Citrate + CoA <=> Acetyl-CoA + H2O + Oxaloacetate (R00351, EC 2.3.3.1). Catalysed by citrate synthase: kdn (125062315).
Step 2: Citrate <=> Isocitrate. Citrate <=> cis-Aconitate + H2O (R01325, EC 4.2.1.3). Catalysed by aconitate hydratase: 125061200, mAcon1 (125051340). Then: Isocitrate <=> cis-Aconitate + H2O (R01900, EC 4.2.1.3). Catalysed by aconitate hydratase: 125061200, mAcon1. Alternatively: Citrate <=> Isocitrate (R01324, EC 4.2.1.3). Catalysed by aconitate hydratase: 125061200, mAcon1.
Step 3: Isocitrate => 2-Oxoglutarate. Isocitrate + NADP+ <=> Oxalosuccinate + NADPH + H+ (R01899, EC 1.1.1.42). Catalysed by isocitrate dehydrogenase: Idh (125052944), 125061752. Then: Oxalosuccinate <=> 2-Oxoglutarate + CO2 (R00268, EC 1.1.1.42). Catalysed by isocitrate dehydrogenase: Idh, 125061752. Alternatively: Isocitrate + NADP+ <=> 2-Oxoglutarate + CO2 + NADPH + H+ (R00267, EC 1.1.1.42). Catalysed by isocitrate dehydrogenase: Idh, 125061752. Alternatively: Isocitrate + NAD+ <=> 2-Oxoglutarate + CO2 + NADH + H+ (R00709, EC 1.1.1.41). Catalysed by isocitrate dehydrogenase (NAD+): Idh3g (125055142), Idh3b (125063532), Idh3a (125050646).
Step 4: 2-Oxoglutarate + Enzyme N6-(lipoyl)lysine => [Dihydrolipoyllysine-residue succinyltransferase] S-succinyldihydrolipoyllysine. 2-Oxoglutarate + Thiamin diphosphate <=> 3-Carboxy-1-hydroxypropyl-ThPP + CO2 (R00621, EC 1.2.4.2). Catalysed by 2-oxoglutarate dehydrogenase E1 component: Nc73EF (125055678), 125049385. Then: 3-Carboxy-1-hydroxypropyl-ThPP + Enzyme N6-(lipoyl)lysine <=> [Dihydrolipoyllysine-residue succinyltransferase] S-succinyldihydrolipoyllysine + Thiamin diphosphate (R03316, EC 1.2.4.2). Catalysed by 2-oxoglutarate dehydrogenase E1 component: Nc73EF, 125049385. Alternatively: 2-Oxoglutarate + Enzyme N6-(lipoyl)lysine <=> [Dihydrolipoyllysine-residue succinyltransferase] S-succinyldihydrolipoyllysine + CO2 (R01700, EC 1.2.4.2). Catalysed by 2-oxoglutarate dehydrogenase E1 component: Nc73EF, 125049385.
Step 5: [Dihydrolipoyllysine-residue succinyltransferase] S-succinyldihydrolipoyllysine <=> Succinyl-CoA + Enzyme N6-(dihydrolipoyl)lysine. Succinyl-CoA + Enzyme N6-(dihydrolipoyl)lysine <=> CoA + [Dihydrolipoyllysine-residue succinyltransferase] S-succinyldihydrolipoyllysine (R02570, EC 2.3.1.61). Catalysed by 2-oxoglutarate dehydrogenase E2 component (dihydrolipoamide succinyltransferase): 125058322, 125058106.
Step 6: Enzyme N6-(dihydrolipoyl)lysine <=> Enzyme N6-(lipoyl)lysine. Enzyme N6-(dihydrolipoyl)lysine + NAD+ <=> Enzyme N6-(lipoyl)lysine + NADH + H+ (R07618, EC 1.8.1.4). Catalysed by dihydrolipoyl dehydrogenase: DLDH (125051057).
Step 7: Succinyl-CoA <=> Succinate. GTP + Succinate + CoA <=> GDP + Orthophosphate + Succinyl-CoA (R00432, EC 6.2.1.4). Catalysed by succinyl-CoA synthetase alpha subunit: Scsalpha1 (125053489); succinyl-CoA synthetase beta subunit: ScsbetaG (125056016), ScsbetaA (125061743). Alternatively: ITP + Succinate + CoA <=> IDP + Orthophosphate + Succinyl-CoA (R00727, EC 6.2.1.4). Catalysed by succinyl-CoA synthetase alpha subunit: Scsalpha1; succinyl-CoA synthetase beta subunit: ScsbetaG, ScsbetaA.
Step 8: Succinate <=> Fumarate. Quinone + Succinate <=> Hydroquinone + Fumarate (R02164, EC 1.3.5.1). Catalysed by succinate dehydrogenase (ubiquinone) flavoprotein subunit: SdhA (125060688), 125062867; succinate dehydrogenase (ubiquinone) iron-sulfur subunit: 125051795, SdhB (125063492); succinate dehydrogenase (ubiquinone) cytochrome b560 subunit: 125052452; succinate dehydrogenase (ubiquinone) membrane anchor subunit: SdhD (125054403).
Step 9: Fumarate <=> (S)-Malate. (S)-Malate <=> Fumarate + H2O (R01082, EC 4.2.1.2). Catalysed by fumarate hydratase, class II: 125060507.
Step 10: (S)-Malate <=> Oxaloacetate. (S)-Malate + NAD+ <=> Oxaloacetate + NADH + H+ (R00342, EC 1.1.1.37). Catalysed by malate dehydrogenase: Mdh1 (125055018); malate dehydrogenase: Mdh2 (125057814), 125053888, 125063612.

[Pyruvate oxidation, pyruvate => acetyl-CoA (module M00307, complete in this genome)]
Step 1: Pyruvate + Thiamin diphosphate => 2-(alpha-Hydroxyethyl)thiamine diphosphate. Pyruvate + Thiamin diphosphate <=> 2-(alpha-Hydroxyethyl)thiamine diphosphate + CO2 (R00014, EC 1.2.4.1). Catalysed by pyruvate dehydrogenase E1 component subunit alpha: L(b002) (125051939); pyruvate dehydrogenase E1 component subunit beta: Pdhb (125057937).
Step 2: 2-(alpha-Hydroxyethyl)thiamine diphosphate + Enzyme N6-(lipoyl)lysine <=> [Dihydrolipoyllysine-residue acetyltransferase] S-acetyldihydrolipoyllysine + Thiamin diphosphate (R03270, EC 1.2.4.1). Catalysed by pyruvate dehydrogenase E1 component subunit alpha: L(b002); pyruvate dehydrogenase E1 component subunit beta: Pdhb.
Step 3: [Dihydrolipoyllysine-residue acetyltransferase] S-acetyldihydrolipoyllysine <=> Acetyl-CoA + Enzyme N6-(dihydrolipoyl)lysine. Acetyl-CoA + Enzyme N6-(dihydrolipoyl)lysine <=> CoA + [Dihydrolipoyllysine-residue acetyltransferase] S-acetyldihydrolipoyllysine (R02569, EC 2.3.1.12). Catalysed by pyruvate dehydrogenase E2 component (dihydrolipoyllysine-residue acetyltransferase): muc (125063129).
* Alternative to steps 1-3: Pyruvate => Acetyl-CoA. Pyruvate + CoA + NAD+ <=> Acetyl-CoA + CO2 + NADH + H+ (R00209, EC 1.2.1.104). Catalysed by pyruvate dehydrogenase E1 component subunit alpha: L(b002); pyruvate dehydrogenase E1 component subunit beta: Pdhb; dihydrolipoyl dehydrogenase: DLDH; pyruvate dehydrogenase E2 component (dihydrolipoyllysine-residue acetyltransferase): muc.
Step 4: Enzyme N6-(dihydrolipoyl)lysine <=> Enzyme N6-(lipoyl)lysine. Reaction R07618 (DLDH), as in step 6 of module M00009.

[Further reactions]
* Acetyl-CoA + Oxaloacetate <=> Citrate. ATP + Citrate + CoA <=> ADP + Orthophosphate + Acetyl-CoA + Oxaloacetate (R00352, EC 2.3.3.8). Catalysed by ATP citrate (pro-S)-lyase: ATPCL (125058290).
* Oxaloacetate => Phosphoenolpyruvate. GTP + Oxaloacetate <=> GDP + Phosphoenolpyruvate + CO2 (R00431, EC 4.1.1.32). Catalysed by phosphoenolpyruvate carboxykinase (GTP): 125050561.
* Oxaloacetate => Phosphoenolpyruvate. ITP + Oxaloacetate <=> IDP + Phosphoenolpyruvate + CO2 (R00726, EC 4.1.1.32). Catalysed by phosphoenolpyruvate carboxykinase (GTP): 125050561.
* Pyruvate => Oxaloacetate. ATP + Pyruvate + HCO3- <=> ADP + Orthophosphate + Oxaloacetate (R00344, EC 6.4.1.1). Catalysed by pyruvate carboxylase: PCB (125051635).

[Modules complete in this genome]
* Citrate cycle, first carbon oxidation, oxaloacetate => 2-oxoglutarate (M00010)
* Citrate cycle, second carbon oxidation, 2-oxoglutarate => oxaloacetate (M00011)
* Gluconeogenesis, oxaloacetate => fructose-6P (M00003)
* Citrate cycle (TCA cycle, Krebs cycle) (M00009)
* Pyruvate oxidation, pyruvate => acetyl-CoA (M00307)
